Fructose and mannose metabolism - Ornithorhynchus anatinus (platypus)
KEGG pathway oaa00051
Organism: Ornithorhynchus anatinus (platypus) (Eukaryotes > Animals > Mammals > Monotremata)
Projected from a reference pathway through KEGG orthologs, so not all of it need apply to this organism.
Class: Metabolism > Carbohydrate metabolism

GDP-L-Fuc biosynthesis, GDP-Man => GDP-L-Fuc (module M01016, complete in this genome)
1) GDP-mannose => GDP-4-dehydro-6-deoxy-D-mannose. GDP-mannose <=> GDP-4-dehydro-6-deoxy-D-mannose + H2O (R00888, EC 4.2.1.47). Catalysed by GDPmannose 4,6-dehydratase: GMDS (100079151).
2) GDP-4-dehydro-6-deoxy-D-mannose => GDP-L-fucose. GDP-L-fucose + NADP+ <=> GDP-4-dehydro-6-deoxy-D-mannose + NADPH + H+ (R05692, EC 1.1.1.271). Catalysed by GDP-L-fucose synthase: GFUS (100089427).

GDP-Man biosynthesis, Man => GDP-Man (module M01015, complete in this genome)
1) D-Mannose => D-Mannose 6-phosphate. ATP + D-Mannose <=> ADP + D-Mannose 6-phosphate (R01326, EC 2.7.1.1). Catalysed by hexokinase: HKDC1 (100088018), HK1 (100085443).
2) D-Mannose 6-phosphate <=> D-Mannose 1-phosphate (R01818, EC 5.4.2.8). Catalysed by phosphomannomutase: PMM2 (100075043), PMM1 (100093426).
3) D-Mannose 1-phosphate => GDP-mannose. GTP + D-Mannose 1-phosphate <=> Diphosphate + GDP-mannose (R00885, EC 2.7.7.13). Catalysed by mannose-1-phosphate guanylyltransferase: GMPPB (114806632), GMPPA (114814904).

Further reactions
- D-Fructose 6-phosphate <=> D-Mannose 6-phosphate. D-Mannose 6-phosphate <=> D-Fructose 6-phosphate (R00772, EC 5.3.1.8). Catalysed by mannose-6-phosphate isomerase: MPI (100081165).
- D-Fructose => D-Fructose 6-phosphate. ATP + D-Fructose <=> ADP + D-Fructose 6-phosphate (R00760, EC 2.7.1.1). Catalysed by hexokinase: HKDC1, HK1.
- D-Fructose 6-phosphate => D-Fructose 1,6-bisphosphate. ATP + D-Fructose 6-phosphate <=> ADP + D-Fructose 1,6-bisphosphate (R00756, EC 2.7.1.11). Catalysed by 6-phosphofructokinase 1: PFKP (100080281), PFKL (100083239).
- D-Fructose 1,6-bisphosphate => D-Fructose 6-phosphate. D-Fructose 1,6-bisphosphate + H2O <=> D-Fructose 6-phosphate + Orthophosphate (R00762, EC 3.1.3.11). Catalysed by fructose-1,6-bisphosphatase I: 100081530.
- D-Fructose 1,6-bisphosphate <=> D-Glyceraldehyde 3-phosphate. D-Fructose 1,6-bisphosphate <=> Glycerone phosphate + D-Glyceraldehyde 3-phosphate (R01068, EC 4.1.2.13). Catalysed by fructose-bisphosphate aldolase, class I: ALDOB (100090188), ALDOC (100074678).
- D-Glyceraldehyde 3-phosphate <=> Glycerone phosphate (R01015, EC 5.3.1.1). Catalysed by triosephosphate isomerase (TIM): 100092831.
- beta-D-Fructose 2,6-bisphosphate => D-Fructose 6-phosphate. beta-D-Fructose 2,6-bisphosphate + H2O <=> D-Fructose 6-phosphate + Orthophosphate (R00763, EC 3.1.3.46). Catalysed by 6-phosphofructo-2-kinase / fructose-2,6-biphosphatase 3: PFKFB1 (100078789), PFKFB2 (100092677), PFKFB4 (100078082), PFKFB3 (100085808); fructose-2,6-bisphosphatase: TIGAR (100088950).
- D-Fructose => D-Fructose 1-phosphate. ATP + D-Fructose <=> ADP + D-Fructose 1-phosphate (R00866, EC 2.7.1.3). Catalysed by ketohexokinase: KHK (100078974).
- D-Fructose 1-phosphate <=> Glycerone phosphate + D-Glyceraldehyde (R02568, EC 4.1.2.13). Catalysed by fructose-bisphosphate aldolase, class I: ALDOB, ALDOC.
- beta-D-Fructose 2,6-bisphosphate => beta-D-Fructose 6-phosphate. beta-D-Fructose 2,6-bisphosphate + H2O <=> beta-D-Fructose 6-phosphate + Orthophosphate (R02731, EC 3.1.3.46). Catalysed by 6-phosphofructo-2-kinase / fructose-2,6-biphosphatase 3: PFKFB1, PFKFB2, PFKFB4, PFKFB3; fructose-2,6-bisphosphatase: TIGAR.
- D-Sorbitol <=> D-Fructose. D-Sorbitol + NAD+ <=> D-Fructose + NADH + H+ (R00875, EC 1.1.1.14). Catalysed by L-iditol 2-dehydrogenase: SORD (100087927).
- D-Sorbitol <=> alpha-D-Glucose. D-Sorbitol + NADP+ <=> alpha-D-Glucose + NADPH + H+ (R01787, EC 1.1.1.21). Catalysed by aldehyde reductase: 100075884, 100080918.
- L-Fucose => L-Fucose 1-phosphate. ATP + L-Fucose <=> ADP + L-Fucose 1-phosphate (R03161, EC 2.7.1.52). Catalysed by fucokinase: FCSK (100075033).
- L-Fucose 1-phosphate <=> GDP-L-fucose. GTP + L-Fucose 1-phosphate <=> Diphosphate + GDP-L-fucose (R01951, EC 2.7.7.30). Catalysed by fucose-1-phosphate guanylyltransferase: FPGT (100074992).

Other genes on the map
- MTMR6 (100090086): myotubularin related protein 6 [K01112, K18083; EC 3.9.1.3, 3.1.3.64, 3.1.3.95]

Compounds on the reference map, across all species
D-Fructose 6-phosphate; D-Fructose; GDP-mannose; Glycerone phosphate; D-Glyceraldehyde 3-phosphate; D-Mannose; (S)-Lactate; L-Sorbose; alpha-D-Glucose; D-Mannose 6-phosphate; GDP-L-fucose; D-Fructose 1,6-bisphosphate; Mannitol; (S)-Lactaldehyde; Mannan; L-Rhamnose; D-Glyceraldehyde; D-Mannose 1-phosphate; D-Mannitol 1-phosphate; beta-D-Fructose 2,6-bisphosphate; D-Sorbitol; L-Rhamnulose; GDP-D-mannuronate; L-Fucose; D-Fructose 1-phosphate; Sorbitol 6-phosphate; L-Fuculose 1-phosphate; L-Rhamnulose 1-phosphate; GDP-4-dehydro-6-deoxy-D-mannose; Fructan; D-Allose; L-Fuconate; L-Fuculose; (Alginate)n; L-Rhamnonate; L-Rhamnofuranose; 1,4-beta-D-Mannan; Sorbose 1-phosphate; D-Allose 6-phosphate; GDP-6-deoxy-D-talose; L-Fucose 1-phosphate; L-Rhamnono-1,4-lactone; GDP-6-deoxy-D-mannose; beta-D-Fructose 2-phosphate; 2-Dehydro-3-deoxy-L-fuconate; 2-Dehydro-3-deoxy-L-rhamnonate; (beta-D-Mannuronate)n; Oligouronide with 4-deoxy-alpha-L-erythro-hex-4-enopyranuronosyl group; ADP-mannose; 2-(alpha-D-Mannosyl)-3-phosphoglycerate; 2-O-(alpha-D-Mannosyl)-D-glycerate; L-Fucono-1,5-lactone; D-Allulose 6-phosphate; 2,4-Diketo-3-deoxy-L-fuconate; beta-L-Fucopyranose

Modules complete in this genome
- GDP-L-Fuc biosynthesis, GDP-Man => GDP-L-Fuc (M01016)
- GDP-Man biosynthesis, Man => GDP-Man (M01015)
- GDP-Man biosynthesis, Fru-6P => GDP-Man (M01000)

Related pathways
- Glycolysis / Gluconeogenesis; Galactose metabolism; Ascorbate and aldarate metabolism; N-Glycan biosynthesis; Amino sugar and nucleotide sugar metabolism; Pyruvate metabolism
